Organism: Rubricella aquisinus. Proteins placed by automatic annotation (unreviewed entries).

Sub-pathway: glutaryl-CoA from L-lysine
Step 6 of 6: dihydrolipoyllysine-residue succinyltransferase (EC 2.3.1.61). Genes: FHS89_000294 (A0A840WX79)
  N(6)-[(R)-dihydrolipoyl]-L-lysyl-[protein] + succinyl-CoA = N(6)-[(R)-S(8)-succinyldihydrolipoyl]-L-lysyl-[protein] + CoA [RHEA:15213]

Pathway: L-lysine degradation via saccharopine pathway (amino-acid degradation) in Rubricella aquisinus.
